A KEGG organism pathway
Organism: Subtercola sp. PAMC28395 (Prokaryotes > Bacteria > Actinomycetota > Subtercola)
The steps and any description are KEGG's general ones. This genome's genes are matched to them by orthology.

Reactions:
* Dhurrin => (S)-4-Hydroxymandelonitrile. Dhurrin + H2O <=> (S)-4-Hydroxymandelonitrile + beta-D-Glucose (R10035, EC 3.2.1.21). Catalysed by beta-glucosidase: KPL76_01340, KPL76_06955, KPL76_13860.
* Glycine <=> L-Serine. 5,10-Methylenetetrahydrofolate + Glycine + H2O <=> Tetrahydrofolate + L-Serine (R00945, EC 2.1.2.1). Catalysed by glycine hydroxymethyltransferase: KPL76_00520.
* Prunasin => Mandelonitrile. Prunasin + H2O <=> Mandelonitrile + D-Glucose (R02558, EC 3.2.1.21). Catalysed by beta-glucosidase: KPL76_01340, KPL76_06955, KPL76_13860.
* Amygdalin => Prunasin. Prunasin + D-Glucose <=> Amygdalin + H2O (R02985, EC 3.2.1.21). Catalysed by beta-glucosidase: KPL76_01340, KPL76_06955, KPL76_13860.
* Lotaustralin => (2R)-2-Hydroxy-2-methylbutanenitrile. Lotaustralin + H2O <=> (2R)-2-Hydroxy-2-methylbutanenitrile + beta-D-Glucose (R10039, EC 3.2.1.21). Catalysed by beta-glucosidase: KPL76_01340, KPL76_06955, KPL76_13860.
* Linamarin => Acetone cyanohydrin. Linamarin + H2O <=> Acetone cyanohydrin + beta-D-Glucose (R10040, EC 3.2.1.21). Catalysed by beta-glucosidase: KPL76_01340, KPL76_06955, KPL76_13860.

This pathway is Cyanoamino acid metabolism - Subtercola sp. PAMC28395.
KEGG pathway subt00460
Class: Metabolism > Metabolism of other amino acids
